Pathway: Chloroalkane and chloroalkene degradation - Botrimarina mediterranea
KEGG pathway bmei00625
Organism: Botrimarina mediterranea (Prokaryotes > Bacteria > Planctomycetota > Botrimarina)
Genes are placed on KEGG's reference pathway by orthology. The organism may not use every step.
Class: Metabolism > Xenobiotics biodegradation and metabolism

Reactions
- Formaldehyde => Formate. Formaldehyde + NAD+ + H2O <=> Formate + NADH + H+ (R00604, EC 1.2.1.46). Catalysed by glutathione-independent formaldehyde dehydrogenase: fdhA (Spa11_32280).
- Chloroacetaldehyde => Chloroacetic acid. Chloroacetaldehyde + NAD+ + H2O <=> Chloroacetic acid + NADH + H+ (R05286, EC 1.2.1.3). Catalysed by aldehyde dehydrogenase (NAD+): puuC (Spa11_01410).
- trans-3-Chloro-2-propene-1-ol => trans-3-Chloroallyl aldehyde. trans-3-Chloro-2-propene-1-ol + NAD+ <=> trans-3-Chloroallyl aldehyde + NADH + H+ (R05233, EC 1.1.1.1). Catalysed by alcohol dehydrogenase: adhT (Spa11_07910).
- trans-3-Chloroallyl aldehyde => trans-3-Chloroacrylic acid. trans-3-Chloroallyl aldehyde + H2O <=> trans-3-Chloroacrylic acid + 2 H+ (R05237, EC 1.2.1.3). Catalysed by aldehyde dehydrogenase (NAD+): puuC.
- cis-3-Chloro-2-propene-1-ol => cis-3-Chloroallyl aldehyde. cis-3-Chloro-2-propene-1-ol + NAD+ <=> cis-3-Chloroallyl aldehyde + NADH + H+ (R05234, EC 1.1.1.1). Catalysed by alcohol dehydrogenase: adhT.
- cis-3-Chloroallyl aldehyde => cis-3-Chloroacrylic acid. cis-3-Chloroallyl aldehyde + H2O <=> cis-3-Chloroacrylic acid + 2 H+ (R05238, EC 1.2.1.3). Catalysed by aldehyde dehydrogenase (NAD+): puuC.
